One subsystem of EMBL GEMs Syntrophothermus lipocalidus DSM 12680, a genome-scale metabolic model of Syntrophothermus lipocalidus DSM 12680: 4 reactions and 4 genes.
The model file names no subsystems; reactions are grouped by the subsystem or pathway that their identifiers have in BiGG, VMH, KEGG or MetaCyc, so a group may be only a fragment of its pathway.

1. Adenylate kinase (Inorganic triphosphate), EC 2.7.4.3
   AMP + Inorganic triphosphate ⇌ ADP + Diphosphate  (cytosol)
   Genes: WP_013176359.1

2. CMP deaminase, EC 3.5.4.12
   CMP + H+ + H2O → Ammonium + UMP  (cytosol)
   Genes: WP_013176435.1

3. CTP synthase  NH3, EC 6.3.4.2
   ATP + Ammonium + UTP → ADP + CTP + 2 H+ + Phosphate  (cytosol)
   Genes: WP_013176457.1

4. 5-Methylcytosine aminohydrolase, EC 3.5.4.1
   H+ + H2O + 5-Methylcytosine ⇌ Ammonium + Thymine  (cytosol)
   Genes: WP_041433109.1

Genes: WP_013176359.1, WP_013176435.1, WP_013176457.1, WP_041433109.1

Subsystem: Nucleotide Metabolism